# Chromatin organisation > DNA methylation > ROS1-mediated DNA demethylation > ROS1-recruitment complex

Organism: Salvia bowleyana
Source: MapMan bin assignment (PLAZA 5.0)

Chromatin organisation > DNA methylation > ROS1-mediated DNA demethylation > ROS1-recruitment complex > methylation reader component MBD7 (1):
- SalBow3G1961

Chromatin organisation > DNA methylation > ROS1-mediated DNA demethylation > ROS1-recruitment complex > component IDM2/IDM3 (1):
- SalBow8G0842

Chromatin organisation > DNA methylation > ROS1-mediated DNA demethylation > ROS1-recruitment complex > transposon-derived factor HDP1 (2):
- SalBow4G0132
- SalBow4G0850

Chromatin organisation > DNA methylation > ROS1-mediated DNA demethylation > ROS1-recruitment complex > transposon-derived factor HDP2 (1):
SalBow8G0710

Identifier: 12.5.3.2
Parent bin: Chromatin organisation > DNA methylation > ROS1-mediated DNA demethylation
Child terms with annotated genes: Chromatin organisation > DNA methylation > ROS1-mediated DNA demethylation > ROS1-recruitment complex > methylation reader component MBD7 (1); Chromatin organisation > DNA methylation > ROS1-mediated DNA demethylation > ROS1-recruitment complex > component IDM2/IDM3 (1); Chromatin organisation > DNA methylation > ROS1-mediated DNA demethylation > ROS1-recruitment complex > transposon-derived factor HDP1 (2); Chromatin organisation > DNA methylation > ROS1-mediated DNA demethylation > ROS1-recruitment complex > transposon-derived factor HDP2 (1)
